Organism: Danio rerio

Receptors in cell-cell communication lists:
hcrtr2: listed by CellChatDB, ConnectomeDB2025; [this ligand] signalling; secreted signaling; KEGG: mmu04080; inferred from the human pair; PMID 10498827, 11162621, 11250867, 11266181, 12208495, 12606634, 12702704, 14691055, 9491897, 18599270
npffr2a: listed by ConnectomeDB2025; inferred from the human pair; PMID 12609745

Ligand: hcrt